Organism: Streptomyces olivochromogenes. Proteins placed by automatic annotation (unreviewed entries).

Sub-pathway: (S)-malate from isocitrate
Step 2 of 2: malate synthase (EC 2.3.3.9). Genes: SO3561_06336 (A0A250VKP3), aceB (SO3561_09295, A0A250VUC9)
  glyoxylate + acetyl-CoA + H2O = (S)-malate + CoA + H(+) [RHEA:18181]

Pathway: glyoxylate cycle (carbohydrate metabolism) in Streptomyces olivochromogenes.
